# Selenoi
Organism: Mus musculus (translated from human by orthology)
Evidence: text mining, prediction, high-throughput screens or automatic expansion of pathway diagrams; not curated as such by hand
Identifier: Q80TA1
Protein name: Ethanolaminephosphotransferase 1

Text-mined or predicted regulation:
1. Transcription factors without a cited paper, each regulates transcription of Selenoi: Cebpa, Ctcf, E2f4, Ets1, Fos, Foxa1, Gata3, Hnf4a, Tfap2c [PAZAR, DoRothEA confidence D]; Ebf1, Nrf1, Sp1, Srebf2 [ENCODE-proximal]; Nr2c2 [JASPAR, ReMap, DoRothEA confidence C]; Srebf1 [ReMap, DoRothEA confidence D]